Organism: Caenispirillum salinarum AK4. Proteins placed by automatic annotation (unreviewed entries).

Sub-pathway: N(2)-acetyl-L-ornithine from L-glutamate
Step 1 of 4: amino-acid N-acetyltransferase (EC 2.3.1.1); glutamate N-acetyltransferase (EC 2.3.1.35). Genes: argJ (C882_4496, K9GZ07)
  L-glutamate + acetyl-CoA = N-acetyl-L-glutamate + CoA + H(+) [RHEA:24292]
  N(2)-acetyl-L-ornithine + L-glutamate = N-acetyl-L-glutamate + L-ornithine [RHEA:15349]
Step 2 of 4: acetylglutamate kinase (EC 2.7.2.8). Genes: argB (C882_0472, K9GT84)
  N-acetyl-L-glutamate + ATP = N-acetyl-L-glutamyl 5-phosphate + ADP [RHEA:14629]
Step 3 of 4: N-acetyl-gamma-glutamyl-phosphate reductase (EC 1.2.1.38). Genes: argC (C882_1818, K9HF60)
  N-acetyl-L-glutamate 5-semialdehyde + phosphate + NADP(+) = N-acetyl-L-glutamyl 5-phosphate + NADPH + H(+) [RHEA:21588]
Step 4 of 4: acetylornithine transaminase (EC 2.6.1.11). Genes: argD (C882_2551, K9H4H4)
  N(2)-acetyl-L-ornithine + 2-oxoglutarate = N-acetyl-L-glutamate 5-semialdehyde + L-glutamate [RHEA:18049]

Sub-pathway: carbamoyl phosphate from bicarbonate
Step 1 of 1: carbamoyl-phosphate synthase (glutamine-hydrolyzing) (EC 6.3.5.5). Genes: carA (C882_1910, K9HE42)
  hydrogencarbonate + L-glutamine + 2 ATP + H2O = carbamoyl phosphate + L-glutamate + 2 ADP + phosphate + 2 H(+) [RHEA:18633]
  L-glutamine + H2O = L-glutamate + NH4(+) [RHEA:15889]
Step 1 of 1: carbamoyl-phosphate synthase (glutamine-hydrolyzing) (EC 6.3.5.5); carbamoyl-phosphate synthase (ammonia) (EC 6.3.4.16). Genes: carB (C882_1911, K9GPC3)
  hydrogencarbonate + L-glutamine + 2 ATP + H2O = carbamoyl phosphate + L-glutamate + 2 ADP + phosphate + 2 H(+) [RHEA:18633]
  hydrogencarbonate + NH4(+) + 2 ATP = carbamoyl phosphate + 2 ADP + phosphate + 2 H(+) [RHEA:18029]

Sub-pathway: L-arginine from L-ornithine and carbamoyl phosphate
Step 2 of 3: argininosuccinate synthase (EC 6.3.4.5). Genes: argG (C882_4334, K9GWI9)
  L-citrulline + L-aspartate + ATP = 2-(N(omega)-L-arginino)succinate + AMP + diphosphate + H(+) [RHEA:10932]
Step 3 of 3: argininosuccinate lyase (EC 4.3.2.1). Genes: argH (C882_2408, K9H224)
  2-(N(omega)-L-arginino)succinate = fumarate + L-arginine [RHEA:24020]

Pathway: L-arginine biosynthesis (amino-acid biosynthesis) in Caenispirillum salinarum AK4.
